DTTP biosynthesis in Caldibacillus debilis GB1

Class: Pyrimidine metabolism. Proteins placed by automatic annotation (unreviewed entries).

Member: thymidylate synthase (EC 2.1.1.45). Genes: thyA (Cdeb_00935, A0A420VF04)
  dUMP + (6R)-5,10-methylene-5,6,7,8-tetrahydrofolate = 7,8-dihydrofolate + dTMP [RHEA:12104]
